XMP biosynthesis via de novo pathway in Phlebiopsis gigantea 11061_1 CR5-6

Class: Purine metabolism. Proteins placed by automatic annotation (unreviewed entries).

Sub-pathway: XMP from IMP
Step 1 of 1: IMP dehydrogenase (EC 1.1.1.205). Genes: PHLGIDRAFT_89389 (A0A0C3S8M9)
  IMP + NAD(+) + H2O = XMP + NADH + H(+) [RHEA:11708]
